Thiamine diphosphate biosynthesis in Novosphingobium lindaniclasticum LE124

Class: Cofactor biosynthesis. Proteins placed by automatic annotation (unreviewed entries).

Sub-pathway: thiamine phosphate from 4-amino-2-methyl-5-diphosphomethylpyrimidine and 4-methyl-5-(2-phosphoethyl)-thiazole
Step 1 of 1: thiamine phosphate synthase (EC 2.5.1.3). Genes: thiE (L284_23015, T0GTJ7)
  2-(2-carboxy-4-methylthiazol-5-yl)ethyl phosphate + 4-amino-2-methyl-5-(diphosphooxymethyl)pyrimidine + 2 H(+) = thiamine phosphate + CO2 + diphosphate [RHEA:47848]
  2-[(2R,5Z)-2-carboxy-4-methylthiazol-5(2H)-ylidene]ethyl phosphate + 4-amino-2-methyl-5-(diphosphooxymethyl)pyrimidine + 2 H(+) = thiamine phosphate + CO2 + diphosphate [RHEA:47844]
  4-methyl-5-(2-phosphooxyethyl)-thiazole + 4-amino-2-methyl-5-(diphosphooxymethyl)pyrimidine + H(+) = thiamine phosphate + diphosphate [RHEA:22328]

Sub-pathway: thiamine diphosphate from thiamine phosphate
Step 1 of 1: thiamine-phosphate kinase (EC 2.7.4.16). Genes: thiL (L284_13670, T0HLV2)
  thiamine phosphate + ATP = thiamine diphosphate + ADP [RHEA:15913]

Not placed at a step:
Member: phosphomethylpyrimidine synthase (EC 4.1.99.17). Genes: thiC (L284_00725, T0I2U2)
  5-amino-1-(5-phospho-beta-D-ribosyl)imidazole + S-adenosyl-L-methionine = 4-amino-2-methyl-5-(phosphooxymethyl)pyrimidine + CO + 5'-deoxyadenosine + formate + L-methionine + 3 H(+) [RHEA:24840]
Member: thiazole synthase (EC 2.8.1.10). Genes: thiG (L284_15475, T0H8G9)
  [ThiS sulfur-carrier protein]-C-terminal-Gly-aminoethanethioate + 2-iminoacetate + 1-deoxy-D-xylulose 5-phosphate = [ThiS sulfur-carrier protein]-C-terminal Gly-Gly + 2-[(2R,5Z)-2-carboxy-4-methylthiazol-5(2H)-ylidene]ethyl phosphate + 2 H2O + H(+) [RHEA:26297]
Member: aminopyrimidine aminohydrolase (EC 3.5.99.2). Genes: L284_11440 (T0HFV2)
  4-amino-5-aminomethyl-2-methylpyrimidine + H2O = 4-amino-5-hydroxymethyl-2-methylpyrimidine + NH4(+) [RHEA:31799]
  thiamine + H2O = 5-(2-hydroxyethyl)-4-methylthiazole + 4-amino-5-hydroxymethyl-2-methylpyrimidine + H(+) [RHEA:17509]
Other members. Genes: L284_05155 (T0HZ02)
